Dnajb13
Organism: Mus musculus (translated from human by orthology)
Evidence: text mining, prediction, high-throughput screens or automatic expansion of pathway diagrams; not curated as such by hand
Identifier: Q80Y75
Protein name: DnaJ homolog subfamily B member 13

Text-mined or predicted regulation:
- Transcription factors without a cited paper, each regulates transcription of Dnajb13: Cebpa, Ctcf, Egr1, Gata3 [PAZAR, DoRothEA confidence D]; Snapc4 [ReMap, DoRothEA confidence D]